N-acetylmuramate degradation in Alteromonas confluentis

Class: Amino-sugar metabolism. Proteins placed by automatic annotation (unreviewed entries).

Member: N-acetylmuramic acid 6-phosphate etherase (EC 4.2.1.126). Genes: murQ (BFC18_17175, A0A1E7Z8M1)
  N-acetyl-D-muramate 6-phosphate + H2O = N-acetyl-D-glucosamine 6-phosphate + (R)-lactate [RHEA:26410]
